valencene and 7-epi-α-selinene biosynthesis

Organism: Eutrema salsugineum
Source: EsalsugineumCyc enzyme list, placed on PMN pathways by enzyme name (computationally predicted pathway/genome database)

Reactions in order:
1. (2E,6E)-farnesyl diphosphate => valencene + diphosphate (EC 4.2.3.73; RXN-8608)
   enzyme: valencene synthase, encoded by THHALV10001163M.G, THHALV10028580M.G, THHALV10028581M.G, THHALV10029398M.G, THHALV10028583M.G, THHALV10024914M.G
2. (2E,6E)-farnesyl diphosphate => 7-epi-α-selinene + diphosphate (EC 4.2.3.86; RXN-8609)
   no enzyme is linked to this step in the database

Genes (6): THHALV10001163M.G, THHALV10028580M.G, THHALV10028581M.G, THHALV10029398M.G, THHALV10028583M.G, THHALV10024914M.G

Identifier: PWY-6291
Synonyms: valencene and 7-epi-α-selinene biosynthesis
Pathway class: Aroma Compound Biosynthesis; Sesquiterpenoid Biosynthesis
Linked pathways: (2E,6E)-farnesyl diphosphate -> trans, trans-farnesyl diphosphate biosynthesis
Expected taxonomic range: cellular organisms
Expected taxonomic range: cellular organisms
References: PMID 15464152, 19359488

Summary (from the reference record of this pathway):
Citrus-based cosmetic products occupy an important place in fragrance related industrial products. One of the main flavor contributing agents is a sesquiterpene called Valencene and it is easily isolated from valencia organes. It is present in a number of plant species.The biosynthesis of this sesquiterpene is facilitated by occurance of the valencene synthase [PMID 15464152]. Valencene has been isolated from fungi also. In grapes anthers have been found to be the floral structures that produce high amounts of sesquiterpens, indicative of their role for pollination via the volatiles of floral scent [PMID 19359488]. This happens during teh prebloom period differeing significantly from flower scent volatiles that are produced during bloom and mainly attributed to other floral parts such as petals, the localization of the TPS and its products in the pollen is a new way of studying the biology of scent formation and its use in the natural biology of pollinator attractant.
